(R)-pantothenate biosynthesis in Thermosipho japonicus

Class: Cofactor biosynthesis. Proteins placed by automatic annotation (unreviewed entries).

Sub-pathway: (R)-pantoate from 3-methyl-2-oxobutanoate
Step 1 of 2: 3-methyl-2-oxobutanoate hydroxymethyltransferase (EC 2.1.2.11). Genes: panB (HNP65_000198, A0A841GDU3)
  (6R)-5,10-methylene-5,6,7,8-tetrahydrofolate + 3-methyl-2-oxobutanoate + H2O = 2-dehydropantoate + (6S)-5,6,7,8-tetrahydrofolate [RHEA:11824]

Sub-pathway: beta-alanine from L-aspartate
Step 1 of 1: aspartate 1-decarboxylase (EC 4.1.1.11). Genes: panD (HNP65_001010, A0A841GG68)
  L-aspartate + H(+) = beta-alanine + CO2 [RHEA:19497]

Sub-pathway: (R)-pantothenate from (R)-pantoate and beta-alanine
Step 1 of 1: pantoate--beta-alanine ligase (AMP-forming) (EC 6.3.2.1). Genes: panC (HNP65_000034, A0A841GDJ8)
  (R)-pantoate + beta-alanine + ATP = (R)-pantothenate + AMP + diphosphate + H(+) [RHEA:10912]
